A KEGG organism pathway
Organism: Chitinophaga pollutisoli (Prokaryotes > Bacteria > Bacteroidota > Chitinophaga)
The steps and any description are KEGG's general ones. This genome's genes are matched to them by orthology.
Only part of this genome's gene assignments is listed here.

Genes:
- ligA (WJU16_11415): DNA ligase (NAD+) [K01972; EC 6.5.1.2]
- dnaB (WJU16_10005): replicative DNA helicase [K02314; EC 5.6.2.3]
- dnaG (WJU16_06365): DNA primase [K02316; EC 2.7.7.101]
- polA (WJU16_13800): DNA polymerase I [K02335; EC 2.7.7.7]
- dnaE (WJU16_09035): DNA polymerase III subunit alpha [K02337; EC 2.7.7.7]
- dnaE (WJU16_23795): DNA polymerase III subunit alpha [K02337; EC 2.7.7.7]
- dnaN (WJU16_13185): DNA polymerase III subunit beta [K02338; EC 2.7.7.7]
- holA (WJU16_07280): DNA polymerase III subunit delta [K02340; EC 2.7.7.7]
- dnaX (WJU16_09850): DNA polymerase III subunit gamma/tau [K02343; EC 2.7.7.7]
- rnhA (WJU16_00465): ribonuclease HI [K03469; EC 3.1.26.4]

This pathway is DNA replication - Chitinophaga pollutisoli.
KEGG pathway cpol03030
Class: Genetic Information Processing > Replication and repair
